# Butanoate metabolism - Leishmania infantum
KEGG pathway lif00650
Organism: Leishmania infantum (Eukaryotes > Protists > Euglenozoa > Kinetoplasts)
Projected from a reference pathway through KEGG orthologs, so not all of it need apply to this organism.
Class: Metabolism > Carbohydrate metabolism

Reactions:
Succinate semialdehyde => Succinate. Succinate semialdehyde + NAD+ + H2O <=> Succinate + NADH + H+ (R00713, EC 1.2.1.16). Catalysed by succinate-semialdehyde dehydrogenase / glutarate-semialdehyde dehydrogenase: LINJ_36_1840.
Succinate semialdehyde => Succinate. Succinate semialdehyde + NADP+ + H2O <=> Succinate + NADPH + H+ (R00714, EC 1.2.1.16, 1.2.1.79). Catalysed by succinate-semialdehyde dehydrogenase / glutarate-semialdehyde dehydrogenase: LINJ_36_1840.
Acetoacetate <=> Acetoacetyl-CoA. Succinyl-CoA + Acetoacetate <=> Succinate + Acetoacetyl-CoA (R00410, EC 2.8.3.5). Catalysed by 3-oxoacid CoA-transferase: LINJ_30_1920, LINJ_30_1910, LINJ_33_2470.
Crotonoyl-CoA <=> (S)-3-Hydroxybutanoyl-CoA. (S)-3-Hydroxybutanoyl-CoA <=> Crotonoyl-CoA + H2O (R03026, EC 4.2.1.17). Catalysed by enoyl-CoA hydratase: LINJ_29_2420.
(S)-3-Hydroxybutanoyl-CoA <=> Acetoacetyl-CoA. (S)-3-Hydroxybutanoyl-CoA + NAD+ <=> Acetoacetyl-CoA + NADH + H+ (R01975, EC 1.1.1.35). Catalysed by 3-hydroxyacyl-CoA dehydrogenase: LINJ_36_1200.
